Proline biosynthesis in Poseidonibacter parvus LPB0137

Genome GCF_001956695.1 (Campylobacterota); 4 of 4 orthologous groups present.

- ProB, Glutamate 5-kinase (COG0263; EC 2.7.2.11): LPB137_RS10585 (WP_076087823.1, 256 aa)
- ProA, Gamma-glutamyl phosphate reductase (COG0014; EC 1.2.1.41): LPB137_RS00190 (WP_076082761.1, 410 aa)
- ProC, Pyrroline-5-carboxylate reductase (COG0345; EC 1.5.1.2): LPB137_RS03685 (WP_076084510.1, 254 aa)
- OCDMu, Ornithine cyclodeaminase (COG2423; EC 4.3.1.12): LPB137_RS02120 (WP_076083774.1, 311 aa), LPB137_RS02235 (WP_076083822.1, 337 aa)
